A KEGG organism pathway
Organism: Candidatus Nitrospira neomarina (Prokaryotes > Bacteria > Nitrospirota > Nitrospira)
The steps and any description are KEGG's general ones. This genome's genes are matched to them by orthology.
Only part of this genome's gene assignments is listed here.

Reactions
  (3S)-3-Hydroxyadipyl-CoA => 3-Oxoadipyl-CoA. (3S)-3-Hydroxyadipyl-CoA + NAD+ <=> 3-Oxoadipyl-CoA + NADH + H+ (R06941, EC 1.1.1.157). Catalysed by 3-hydroxybutyryl-CoA dehydrogenase: PQG83_04675.
  Phenylpyruvate <=> L-Phenylalanine. L-Phenylalanine + 2-Oxoglutarate <=> Phenylpyruvate + L-Glutamate (R00694, EC 2.6.1.1, 2.6.1.9). Catalysed by aspartate aminotransferase: PQG83_06020; histidinol-phosphate aminotransferase: hisC (PQG83_17985).
  Phenylacetaldehyde <=> Phenylacetic acid. Phenylacetaldehyde + NAD+ + H2O <=> Phenylacetic acid + NADH + H+ (R02536, EC 1.2.1.39). Catalysed by phenylacetaldehyde dehydrogenase: PQG83_14885.
  D-Phenylalanine <=> Phenylpyruvate. D-Phenylalanine + 2-Oxoglutarate <=> Phenylpyruvate + D-Glutamate (R01582, EC 2.6.1.21). Catalysed by D-alanine transaminase: dat (PQG83_11365).
  L-Phenylalanine => 2-Phenylacetamide. L-Phenylalanine + Oxygen <=> 2-Phenylacetamide + CO2 (R00698, EC 1.11.1.21). Catalysed by catalase-peroxidase: katG (PQG83_06380).

This pathway is Phenylalanine metabolism - Candidatus Nitrospira neomarina.
KEGG pathway nneo00360
Class: Metabolism > Amino acid metabolism
